Taurine and hypotaurine metabolism - Cyanobacterium endosymbiont of Rhopalodia gibberula
KEGG pathway cer00430
Organism: Cyanobacterium endosymbiont of Rhopalodia gibberula (Prokaryotes > Bacteria > Cyanobacteriota > unclassified Cyanobacteria)
Genes are placed on KEGG's reference pathway by orthology. The organism may not use every step.
Class: Metabolism > Metabolism of other amino acids

[Reactions]
Acetyl phosphate <=> Acetate. ATP + Acetate <=> ADP + Acetyl phosphate (R00315, EC 2.7.2.1). Catalysed by acetate kinase: ackA (RGRSB_0882).
L-Alanine <=> Pyruvate. L-Alanine + NAD+ + H2O <=> Pyruvate + Ammonia + NADH + H+ (R00396, EC 1.4.1.1). Catalysed by alanine dehydrogenase: ald (RGRSB_0310).
